Organism: Dactylosporangium aurantiacum NRRL B-8018, genome GCF_025264705.1 (Actinomycetota); 6 of 6 orthologous groups of one pathway present.

- GdhA, Glutamate dehydrogenase (COG0334; EC 1.4.1.2;EC 1.4.1.4): Daura_RS29000 (WP_245635305.1, 407 aa), Daura_RS30640 (WP_245635769.1, 367 aa), Daura_RS33150 (WP_033359276.1, 349 aa), Daura_RS50050 (WP_033365010.1, 352 aa)
- GlnA, Glutamine synthetase (COG0174; EC 6.3.1.2): Daura_RS07975 (WP_211273455.1, 441 aa), Daura_RS28505 (WP_033360454.1, 445 aa), Daura_RS28855 (WP_033358204.1, 494 aa), Daura_RS32210 (WP_033364368.1, 490 aa), Daura_RS43600 (WP_033362485.1, 474 aa), Daura_RS43635 (WP_033362480.1, 450 aa)
- GltB1, Glutamate synthase domain 1 (COG0067; EC 1.4.1.13): Daura_RS09065 (WP_052386802.1, 1514 aa)
- GltB2, Glutamate synthase domain 2 (COG0069; EC 1.4.1.13): Daura_RS09065 (WP_052386802.1, 1514 aa)
- GltB3, Glutamate synthase domain 3 (COG0070; EC 1.4.1.13): Daura_RS09065 (WP_052386802.1, 1514 aa)
- GltD, NADPH-dependent glutamate synthase small chain (COG0493; EC 1.4.1.13): Daura_RS09070 (WP_033359680.1, 491 aa), Daura_RS26115 (WP_033364266.1, 488 aa)

Pathway or system: Glutamine biosynthesis.
